Spermidine biosynthesis in Desulfacinum infernum DSM 9756

Class: Amine and polyamine biosynthesis. Proteins placed by automatic annotation (unreviewed entries).

Sub-pathway: spermidine from putrescine
Step 1 of 1: spermidine synthase (EC 2.5.1.16); thermospermine synthase (EC 2.5.1.79). Genes: speE (SAMN02745206_00875, A0A1M4WI36), speE (SAMN02745206_03021, A0A1M5G1F4)
  S-adenosyl 3-(methylsulfanyl)propylamine + putrescine = S-methyl-5'-thioadenosine + spermidine + H(+) [RHEA:12721]
  S-adenosyl 3-(methylsulfanyl)propylamine + spermidine = thermospermine + S-methyl-5'-thioadenosine + H(+) [RHEA:30515]
